MapMan bin: Vesicle trafficking > exocytic trafficking > Exocyst complex > component SEC5
Species: Petunia axillaris
Database: MapMan bin assignment (PLAZA 5.0)
Identifier: 22.5.1.3
Parent bin: Vesicle trafficking > exocytic trafficking > Exocyst complex

Genes assigned to this bin (2):
- Peaxi162Scf01294g00125
- Peaxi162Scf00765g00049
